Glycine, serine and threonine metabolism - Peribacillus muralis
KEGG pathway bmur00260
Organism: Peribacillus muralis (Prokaryotes > Bacteria > Bacilli > Peribacillus)
Projected from a reference pathway through KEGG orthologs, so not all of it need apply to this organism.
Class: Metabolism > Amino acid metabolism

Serine is derived from 3-phospho-D-glycerate, an intermediate of glycolysis, and glycine is derived from serine. Threonine is an essential amino acid, which animals cannot synthesize. In bacteria and plants, threonine is derived from aspartate.

Threonine biosynthesis, aspartate => homoserine => threonine (module M00018, complete in this genome):
1) L-Aspartate => 4-Phospho-L-aspartate. ATP + L-Aspartate <=> ADP + 4-Phospho-L-aspartate (R00480, EC 2.7.2.4). Catalysed by aspartate kinase: ABE28_008230, ABE28_016680, ABE28_002345.
2) 4-Phospho-L-aspartate => L-Aspartate 4-semialdehyde. L-Aspartate 4-semialdehyde + Orthophosphate + NADP+ <=> 4-Phospho-L-aspartate + NADPH + H+ (R02291, EC 1.2.1.11). Catalysed by aspartate-semialdehyde dehydrogenase: ABE28_008225.
3) L-Aspartate 4-semialdehyde <=> L-Homoserine. L-Homoserine + NAD+ <=> L-Aspartate 4-semialdehyde + NADH + H+ (R01773, EC 1.1.1.3). Catalysed by homoserine dehydrogenase: ABE28_021620. Alternatively: L-Homoserine + NADP+ <=> L-Aspartate 4-semialdehyde + NADPH + H+ (R01775, EC 1.1.1.3). Catalysed by homoserine dehydrogenase: ABE28_021620.
4) L-Homoserine => O-Phospho-L-homoserine. ATP + L-Homoserine <=> ADP + O-Phospho-L-homoserine (R01771, EC 2.7.1.39). Catalysed by homoserine kinase: ABE28_021610.
5) O-Phospho-L-homoserine => L-Threonine. O-Phospho-L-homoserine + H2O <=> L-Threonine + Orthophosphate (R01466, EC 4.2.3.1). Catalysed by threonine synthase: ABE28_021615.

Serine biosynthesis, glycerate-3P => serine (module M00020, complete in this genome):
1) 3-Phospho-D-glycerate <=> 3-Phosphonooxypyruvate. 3-Phospho-D-glycerate + NAD+ <=> 3-Phosphonooxypyruvate + NADH + H+ (R01513, EC 1.1.1.95). Catalysed by D-3-phosphoglycerate dehydrogenase / 2-oxoglutarate reductase: ABE28_014460, ABE28_018905.
2) 3-Phosphonooxypyruvate <=> O-Phospho-L-serine. O-Phospho-L-serine + 2-Oxoglutarate <=> 3-Phosphonooxypyruvate + L-Glutamate (R04173, EC 2.6.1.52). Catalysed by phosphoserine aminotransferase: ABE28_005745.
3) O-Phospho-L-serine => L-Serine. O-Phospho-L-serine + H2O <=> L-Serine + Orthophosphate (R00582, EC 3.1.3.3). Catalysed by phosphoserine phosphatase: ABE28_003805.

Glycine cleavage system (module M00621, complete in this genome):
1) Glycine + Lipoylprotein <=> [Protein]-S8-aminomethyldihydrolipoyllysine + CO2 (R03425, EC 1.4.4.2). Catalysed by glycine cleavage system P protein (glycine dehydrogenase) subunit 1: ABE28_015075; glycine cleavage system P protein (glycine dehydrogenase) subunit 2: ABE28_015070.
2) [Protein]-S8-aminomethyldihydrolipoyllysine + Tetrahydrofolate <=> Dihydrolipoylprotein + 5,10-Methylenetetrahydrofolate + Ammonia (R04125, EC 2.1.2.10). Catalysed by glycine cleavage system T protein (aminomethyltransferase): ABE28_015080.
3) Dihydrolipoylprotein => Lipoylprotein. Dihydrolipoylprotein + NAD+ <=> Lipoylprotein + NADH + H+ (R03815, EC 1.8.1.4). Catalysed by dihydrolipoyl dehydrogenase: ABE28_014870, ABE28_005390, ABE28_007160.
4) From the substrate of step 2: Glycine + Tetrahydrofolate => Ammonia + 5,10-Methylenetetrahydrofolate. Glycine + Tetrahydrofolate + NAD+ <=> 5,10-Methylenetetrahydrofolate + Ammonia + CO2 + NADH + H+ (R01221, EC 1.4.1.27). Catalysed by glycine cleavage system P protein (glycine dehydrogenase) subunit 1: ABE28_015075; glycine cleavage system P protein (glycine dehydrogenase) subunit 2: ABE28_015070; dihydrolipoyl dehydrogenase: ABE28_014870, ABE28_005390, ABE28_007160; glycine cleavage system T protein (aminomethyltransferase): ABE28_015080; glycine cleavage system H protein: ABE28_021795.

Betaine degradation, bacteria, betaine => pyruvate (module M00975, partly present):
1) Betaine => N,N-Dimethylglycine. Reaction R13016. No gene is listed for this step.
2) N,N-Dimethylglycine => Sarcosine. Reaction R01564 or R01565 or R13028. No gene is listed for this step.
3) Sarcosine => Glycine. Sarcosine + H2O + Oxygen <=> Glycine + Formaldehyde + Hydrogen peroxide (R00610, EC 1.5.3.1). Catalysed by sarcosine oxidase: ABE28_010550.
4) Glycine <=> L-Serine. 5,10-Methylenetetrahydrofolate + Glycine + H2O <=> Tetrahydrofolate + L-Serine (R00945, EC 2.1.2.1). Catalysed by glycine hydroxymethyltransferase: ABE28_022885.
5) L-Serine => Pyruvate. L-Serine <=> Pyruvate + Ammonia (R00220, EC 4.3.1.17, 4.3.1.19). Catalysed by L-serine dehydratase: ABE28_020090, ABE28_020095, ABE28_007760, ABE28_007765; threonine dehydratase: ABE28_013360.

Further reactions:
- L-Aspartate 4-semialdehyde => L-2,4-Diaminobutanoate. L-Glutamate + L-Aspartate 4-semialdehyde <=> 2-Oxoglutarate + L-2,4-Diaminobutanoate (R06977, EC 2.6.1.76). Catalysed by diaminobutyrate-2-oxoglutarate transaminase: ABE28_023585.
- L-Cystathionine <=> L-Cysteine. L-Cystathionine + H2O <=> L-Cysteine + Ammonia + 2-Oxobutanoate (R01001, EC 4.4.1.1). Catalysed by cystathionine gamma-lyase / homocysteine desulfhydrase: ABE28_015665.
- Betaine aldehyde => Betaine. Betaine aldehyde + NAD+ + H2O <=> Betaine + NADH + 2 H+ (R02565, EC 1.2.1.8). Catalysed by betaine-aldehyde dehydrogenase: ABE28_009695, ABE28_002525, ABE28_004440.
- Betaine aldehyde => Betaine. Betaine aldehyde + NADP+ + H2O <=> Betaine + NADPH + 2 H+ (R02566, EC 1.2.1.8). Catalysed by betaine-aldehyde dehydrogenase: ABE28_009695, ABE28_002525, ABE28_004440.
- L-2,4-Diaminobutanoate => 1,3-Diaminopropane. L-2,4-Diaminobutanoate <=> 1,3-Diaminopropane + CO2 (R07650, EC 4.1.1.86). Catalysed by L-2,4-diaminobutyrate decarboxylase: ABE28_023580.
- Glycine <=> L-2-Amino-3-oxobutanoic acid. Acetyl-CoA + Glycine <=> CoA + L-2-Amino-3-oxobutanoic acid (R00371, EC 2.3.1.29). Catalysed by glycine C-acetyltransferase: ABE28_003055.
- Aminoacetone => Methylglyoxal. Aminoacetone + H2O + Oxygen <=> Methylglyoxal + Ammonia + Hydrogen peroxide (R02529, EC 1.4.3.4). Catalysed by monoamine oxidase: ABE28_010950.
- Glycine => 5-Aminolevulinate. Succinyl-CoA + Glycine <=> 5-Aminolevulinate + CoA + CO2 (R00830, EC 2.3.1.37). Catalysed by 5-aminolevulinate synthase: ABE28_018845.
- L-Threonine => 2-Oxobutanoate. L-Threonine <=> 2-Oxobutanoate + Ammonia (R00996, EC 4.3.1.19). Catalysed by threonine dehydratase: ABE28_013360.
- L-Threonine => L-2-Amino-3-oxobutanoic acid. L-Threonine + NAD+ <=> L-2-Amino-3-oxobutanoic acid + NADH + H+ (R01465, EC 1.1.1.103). Catalysed by threonine 3-dehydrogenase: ABE28_008365.
- D-Serine <=> Pyruvate. D-Serine <=> Pyruvate + Ammonia (R00221, EC 4.3.1.18). Catalysed by D-serine dehydratase: ABE28_012120.
- L-Serine => Phosphatidylserine. CDP-diacylglycerol + L-Serine <=> CMP + Phosphatidylserine (R01800, EC 2.7.8.8). Catalysed by CDP-diacylglycerol---serine O-phosphatidyltransferase: ABE28_015635.
- L-Serine => L-Tryptophan. L-Serine + Indoleglycerol phosphate <=> L-Tryptophan + D-Glyceraldehyde 3-phosphate + H2O (R02722, EC 4.2.1.20). Catalysed by tryptophan synthase alpha chain: ABE28_007225; tryptophan synthase beta chain: ABE28_007220.
- D-Glycerate => 2-Phospho-D-glycerate. D-Glycerate + ATP <=> 2-Phospho-D-glycerate + ADP (R08572, EC 2.7.1.165). Catalysed by glycerate 2-kinase: ABE28_006475.
- 2-Phospho-D-glycerate <=> 3-Phospho-D-glycerate (R01518, EC 5.4.2.11, 5.4.2.12). Catalysed by 2,3-bisphosphoglycerate-dependent phosphoglycerate mutase: ABE28_004070; 2,3-bisphosphoglycerate-independent phosphoglycerate mutase: ABE28_022130.

Modules complete in this genome:
- Serine biosynthesis, glycerate-3P => serine (M00020)
- Threonine biosynthesis, aspartate => homoserine => threonine (M00018)
- Glycine cleavage system (M00621)
